Organism: Cyprinus carpio. Proteins placed by automatic annotation (unreviewed entries).

Sub-pathway: L-serine from 3-phospho-D-glycerate
Step 1 of 3: phosphoglycerate dehydrogenase (EC 1.1.1.95). Genes: ENSCCRG00010044994.1 (A0A8C1P573), LOC122146163 (A0A8C1PDI3)
  (2R)-3-phosphoglycerate + NAD(+) = 3-phosphooxypyruvate + NADH + H(+) [RHEA:12641]
Step 2 of 3: phosphoserine transaminase (EC 2.6.1.52). Genes: LOC122137517 (A0A8C1KPU0), ENSCCRG00010045821.1 (A0A8C1PGJ0)
  O-phospho-L-serine + 2-oxoglutarate = 3-phosphooxypyruvate + L-glutamate [RHEA:14329]
  4-(phosphooxy)-L-threonine + 2-oxoglutarate = (R)-3-hydroxy-2-oxo-4-phosphooxybutanoate + L-glutamate [RHEA:16573]
Step 3 of 3: phosphoserine phosphatase (EC 3.1.3.3). Genes: ENSCCRG00010050486.1 (A0A8C1Q5U8)
  O-phospho-L-serine + H2O = L-serine + phosphate [RHEA:21208]
  O-phospho-D-serine + H2O = D-serine + phosphate [RHEA:24873]
Step 3 of 3: phosphoserine phosphatase (EC 3.1.3.3). Genes: ENSCCRG00010050486.1 (A0A8C1RHP5)
  O-phospho-D-serine + H2O = D-serine + phosphate [RHEA:24873]
  O-phospho-L-serine + H2O = L-serine + phosphate [RHEA:21208]

Pathway: L-serine biosynthesis (amino-acid biosynthesis) in Cyprinus carpio.
